Fatty acid biosynthesis in Chitinophaga dinghuensis

Class: Lipid metabolism. Proteins placed by automatic annotation (unreviewed entries).

Member: beta-ketoacyl-[acyl-carrier-protein] synthase III (EC 2.3.1.180). Genes: fabH (CLV59_11135, A0A327VIK6)
  malonyl-[ACP] + acetyl-CoA + H(+) = 3-oxobutanoyl-[ACP] + CO2 + CoA [RHEA:12080]
Member: 3-oxoacyl-[acyl-carrier-protein] reductase (EC 1.1.1.100). Genes: CLV59_102306 (A0A327W6M3)
  a (3R)-hydroxyacyl-[ACP] + NADP(+) = a 3-oxoacyl-[ACP] + NADPH + H(+) [RHEA:17397]
Member: beta-ketoacyl-[acyl-carrier-protein] synthase I (EC 2.3.1.41); beta-ketoacyl-[acyl-carrier-protein] synthase II (EC 2.3.1.179). Genes: CLV59_1149 (A0A327VHF2), CLV59_110194 (A0A327VMV9), CLV59_109283 (A0A327VQD6)
  a fatty acyl-[ACP] + malonyl-[ACP] + H(+) = a 3-oxoacyl-[ACP] + holo-[ACP] + CO2 [RHEA:22836]
  (9Z)-hexadecenoyl-[ACP] + malonyl-[ACP] + H(+) = 3-oxo-(11Z)-octadecenoyl-[ACP] + holo-[ACP] + CO2 [RHEA:55040]
Other members. Genes: acpP (CLV59_109282, A0A327VQ31), acpP (CLV59_108179, A0A327VRF5), CLV59_101259 (A0A327WBG4)
